Acetyl-CoA biosynthesis in Oligella urethralis DNF00040

Class: Metabolic intermediate biosynthesis. Proteins placed by automatic annotation (unreviewed entries).

Sub-pathway: acetyl-CoA from acetate
Step 1 of 2: acetate kinase (EC 2.7.2.1). Genes: ackA (HMPREF2130_07805, A0A096AH95)
  acetate + ATP = acetyl phosphate + ADP [RHEA:11352]
